Pathway: Homologous recombination - Acropora digitifera (stony coral)
KEGG pathway adf03440
Organism: Acropora digitifera (stony coral) (Eukaryotes > Animals > other Eumetazoa > Cnidarians)
Projected from a reference pathway through KEGG orthologs, so not all of it need apply to this organism.
Class: Genetic Information Processing > Replication and repair

Interactions and regulation (reference wiring, genes placed by orthology)
- Key: -> activation, -| inhibition, => induced expression, =| repressed expression, --- binding, -+- dissociation, ..> indirect effect, -/- lost interaction, ... state change.
- 107337273 [RAD50] --- 107338377 [MRE11]; 107331486 [RBBP8]
- 107337273 [RAD50] is linked to 107356748 [NBN] (relation type not given)
- 107331486 [RBBP8] --- 107338377 [MRE11]
- 107341491 [BRIP1] --- 107333032 [TOPBP1]
- 107327979 [BABAM]/107353093 [BABAM] --- 107334026 [BRE]
- 107353738 [SYCP3] -| 107348661 [BRCA2]
- 107348661 [BRCA2] --- 107331416 [SHFM1]

Genes
- 107337273: DNA repair protein RAD50-like [K10866; EC 3.6.-.-]
- 107338377: double-strand break repair protein MRE11-like [K10865]
- 107356748: nibrin-like [K10867]
- 107332199: serine-protein kinase ATM-like [K04728; EC 2.7.11.1]
- 107331486: uncharacterized LOC107331486 [K20773; EC 3.1.-.-]
- 107341491: Fanconi anemia group J protein homolog [K15362; EC 5.6.2.3]
- 107333032: DNA topoisomerase 2-binding protein 1-like [K10728]
- 107327979: BRISC and BRCA1-A complex member 1-like [K20776]
- 107353093: BRISC and BRCA1-A complex member 1-like [K20776]
- 107334026: BRCA1-A complex subunit BRE-like [K12173]
- 107348661: breast cancer type 2 susceptibility protein-like [K08775]
- 107331416: 26S proteasome complex subunit DSS1-like [K10881]
- 107353738: synaptonemal complex protein 3-like [K19528]
- 107334494: replication protein A 70 kDa DNA-binding subunit-like [K07466]
- 107332804: replication protein A 32 kDa subunit-A-like [K10739]
- 107327631: replication protein A 14 kDa subunit-like [K10740]
- 107354576: DNA repair protein RAD51 homolog 1 [K04482]
- 107336565: DNA repair protein RAD52 homolog [K10873]
- 107342872: DNA repair protein RAD51 homolog 2-like [K10869]
- 107351517: DNA repair protein RAD51 homolog 3-like [K10870]
- 107330100: DNA repair protein RAD51 homolog 4-like [K10871]
- 107345270: DNA repair protein XRCC2-like [K10879]
- 107346899: DNA repair and recombination protein RAD54-like [K10875; EC 5.6.2.-]
- 107334462: DNA repair and recombination protein RAD54B-like [K10877; EC 5.6.2.-]
- 107346148: DNA polymerase delta catalytic subunit-like [K02327; EC 2.7.7.7]
- 107330591: DNA polymerase delta subunit 2-like [K02328]
- 107341449: DNA polymerase delta subunit 2-like [K02328]
- 107335253: DNA polymerase delta subunit 3-like [K03504]
- 107334507: DNA polymerase delta subunit 4-like [K03505]
- 107343144: Bloom syndrome protein homolog [K10901; EC 5.6.2.4]
- 107332980: DNA topoisomerase 3-beta-1-like [K03165; EC 5.6.2.1]
- 107346896: DNA topoisomerase 3-alpha-like [K03165; EC 5.6.2.1]
- 107328630: crossover junction endonuclease MUS81-like [K08991; EC 3.1.22.-]
- 107339217: crossover junction endonuclease MUS81-like [K08991; EC 3.1.22.-]
